Spermidine biosynthesis in Halalkalibacter okhensis

Class: Amine and polyamine biosynthesis. Proteins placed by automatic annotation (unreviewed entries).

Sub-pathway: spermidine from putrescine
Step 1 of 1: spermidine synthase (EC 2.5.1.16). Genes: speE (LQ50_19210, A0A0B0IFD3)
  S-adenosyl 3-(methylsulfanyl)propylamine + putrescine = S-methyl-5'-thioadenosine + spermidine + H(+) [RHEA:12721]
